Pectin degradation in Trichoderma virens Gv29-8

Class: Glycan metabolism. Proteins placed by automatic annotation (unreviewed entries).

Sub-pathway: 2-dehydro-3-deoxy-D-gluconate from pectin
Step 1 of 5: pectinesterase (EC 3.1.1.11). Genes: TRIVIDRAFT_31131 (G9MMP9)
  [(1->4)-alpha-D-galacturonosyl methyl ester](n) + n H2O = [(1->4)-alpha-D-galacturonosyl](n) + n methanol + n H(+) [RHEA:22380]

Not placed at a step:
Other members. Genes: TRIVIDRAFT_49025 (G9MYN3)
